Pathway: Aminoacyl-tRNA biosynthesis - Cytobacillus firmus
KEGG pathway cfir00970
Organism: Cytobacillus firmus (Prokaryotes > Bacteria > Bacilli > Cytobacillus)
The steps and any description are KEGG's general ones. This genome's genes are matched to them by orthology.
Class: Genetic Information Processing > Translation

## Reactions
L-Tyrosine => L-Tyrosyl-tRNA(Tyr). ATP + L-Tyrosine + tRNA(Tyr) <=> AMP + Diphosphate + L-Tyrosyl-tRNA(Tyr) (R02918, EC 6.1.1.1). Catalysed by tyrosyl-tRNA synthetase: tyrS (NAF01_04765), tyrS (NAF01_20185).
L-Alanine => L-Alanyl-tRNA. ATP + L-Alanine + tRNA(Ala) <=> AMP + Diphosphate + L-Alanyl-tRNA (R03038, EC 6.1.1.7). Catalysed by alanyl-tRNA synthetase: NAF01_01110, alaS (NAF01_19115).
L-Arginine => L-Arginyl-tRNA(Arg). ATP + L-Arginine + tRNA(Arg) <=> AMP + Diphosphate + L-Arginyl-tRNA(Arg) (R03646, EC 6.1.1.19). Catalysed by arginyl-tRNA synthetase: argS (NAF01_01195), argS (NAF01_24065).
L-Asparagine => L-Asparaginyl-tRNA(Asn). ATP + L-Asparagine + tRNA(Asn) <=> AMP + Diphosphate + L-Asparaginyl-tRNA(Asn) (R03648, EC 6.1.1.22). Catalysed by asparaginyl-tRNA synthetase: asnS (NAF01_17395).
L-Asparaginyl-tRNA(Asn) => L-Aspartyl-tRNA(Asn). L-Asparaginyl-tRNA(Asn) + L-Glutamate + Orthophosphate + ADP <=> L-Aspartyl-tRNA(Asn) + L-Glutamine + ATP + H2O (R04212, EC 6.3.5.6). Catalysed by aspartyl-tRNA(Asn)/glutamyl-tRNA(Gln) amidotransferase subunit A: gatA (NAF01_01925); aspartyl-tRNA(Asn)/glutamyl-tRNA(Gln) amidotransferase subunit B: gatB (NAF01_01930); aspartyl-tRNA(Asn)/glutamyl-tRNA(Gln) amidotransferase subunit C: gatC (NAF01_01920).
L-Cysteine => L-Cysteinyl-tRNA(Cys). ATP + L-Cysteine + tRNA(Cys) <=> AMP + Diphosphate + L-Cysteinyl-tRNA(Cys) (R03650, EC 6.1.1.16). Catalysed by cysteinyl-tRNA synthetase: cysS (NAF01_00595).
L-Glutamate => L-Glutamyl-tRNA(Gln). ATP + L-Glutamate + tRNA(Gln) <=> AMP + Diphosphate + L-Glutamyl-tRNA(Gln) (R03651, EC 6.1.1.24). Catalysed by nondiscriminating glutamyl-tRNA synthetase: gltX (NAF01_00585).
L-Glutamine => Glutaminyl-tRNA. ATP + L-Glutamine + tRNA(Gln) <=> AMP + Diphosphate + Glutaminyl-tRNA (R03652, EC 6.1.1.18). Catalysed by glutaminyl-tRNA synthetase: NAF01_02140.
Glutaminyl-tRNA => L-Glutamyl-tRNA(Gln). Glutaminyl-tRNA + L-Glutamate + Orthophosphate + ADP <=> L-Glutamyl-tRNA(Gln) + L-Glutamine + ATP + H2O (R03905, EC 6.3.5.7). Catalysed by aspartyl-tRNA(Asn)/glutamyl-tRNA(Gln) amidotransferase subunit A: gatA; aspartyl-tRNA(Asn)/glutamyl-tRNA(Gln) amidotransferase subunit B: gatB; aspartyl-tRNA(Asn)/glutamyl-tRNA(Gln) amidotransferase subunit C: gatC.
Glycine => Glycyl-tRNA(Gly). ATP + Glycine + tRNA(Gly) <=> AMP + Diphosphate + Glycyl-tRNA(Gly) (R03654, EC 6.1.1.14). Catalysed by glycyl-tRNA synthetase alpha chain: glyQ (NAF01_18775); glycyl-tRNA synthetase beta chain: glyS (NAF01_18770).
L-Histidine => L-Histidyl-tRNA(His). ATP + L-Histidine + tRNA(His) <=> AMP + Diphosphate + L-Histidyl-tRNA(His) (R03655, EC 6.1.1.21). Catalysed by histidyl-tRNA synthetase: hisS (NAF01_19210).
L-Isoleucine => L-Isoleucyl-tRNA(Ile). ATP + L-Isoleucine + tRNA(Ile) <=> AMP + Diphosphate + L-Isoleucyl-tRNA(Ile) (R03656, EC 6.1.1.5). Catalysed by isoleucyl-tRNA synthetase: ileS (NAF01_08810).
L-Leucine => L-Leucyl-tRNA. ATP + L-Leucine + tRNA(Leu) <=> AMP + Diphosphate + L-Leucyl-tRNA (R03657, EC 6.1.1.4). Catalysed by leucyl-tRNA synthetase: leuS (NAF01_20415).
L-Lysine => L-Lysyl-tRNA. ATP + L-Lysine + tRNA(Lys) <=> AMP + Diphosphate + L-Lysyl-tRNA (R03658, EC 6.1.1.6). Catalysed by lysyl-tRNA synthetase, class II: lysS (NAF01_00475).
L-Methionine => L-Methionyl-tRNA. ATP + L-Methionine + tRNA(Met) <=> AMP + Diphosphate + L-Methionyl-tRNA (R03659, EC 6.1.1.10). Catalysed by methionyl-tRNA synthetase: metG (NAF01_00245).
L-Methionyl-tRNA + 10-Formyltetrahydrofolate <=> Tetrahydrofolate + N-Formylmethionyl-tRNA (R03940, EC 2.1.2.9). Catalysed by methionyl-tRNA formyltransferase: fmt (NAF01_08925).
L-Phenylalanine => L-Phenylalanyl-tRNA(Phe). ATP + L-Phenylalanine + tRNA(Phe) <=> AMP + Diphosphate + L-Phenylalanyl-tRNA(Phe) (R03660, EC 6.1.1.20). Catalysed by phenylalanyl-tRNA synthetase alpha chain: pheS (NAF01_19785); phenylalanyl-tRNA synthetase beta chain: pheT (NAF01_19780).
L-Proline => L-Prolyl-tRNA(Pro). ATP + L-Proline + tRNA(Pro) <=> AMP + Diphosphate + L-Prolyl-tRNA(Pro) (R03661, EC 6.1.1.15). Catalysed by prolyl-tRNA synthetase: proS (NAF01_03325).
L-Serine => L-Seryl-tRNA(Ser). ATP + L-Serine + tRNA(Ser) <=> AMP + Diphosphate + L-Seryl-tRNA(Ser) (R03662, EC 6.1.1.11). Catalysed by seryl-tRNA synthetase: serS (NAF01_00095).
L-Threonine => L-Threonyl-tRNA(Thr). ATP + L-Threonine + tRNA(Thr) <=> AMP + Diphosphate + L-Threonyl-tRNA(Thr) (R03663, EC 6.1.1.3). Catalysed by threonyl-tRNA synthetase: thrS (NAF01_19840).
L-Tryptophan => L-Tryptophanyl-tRNA(Trp). ATP + L-Tryptophan + tRNA(Trp) <=> AMP + Diphosphate + L-Tryptophanyl-tRNA(Trp) (R03664, EC 6.1.1.2). Catalysed by tryptophanyl-tRNA synthetase: trpS (NAF01_07230).
L-Valine => L-Valyl-tRNA(Val). ATP + L-Valine + tRNA(Val) <=> AMP + Diphosphate + L-Valyl-tRNA(Val) (R03665, EC 6.1.1.9). Catalysed by valyl-tRNA synthetase: NAF01_19505.
L-Aspartate => L-Aspartyl-tRNA(Asp). tRNA(Asp) + L-Aspartate + ATP <=> L-Aspartyl-tRNA(Asp) + Diphosphate + AMP (R05577, EC 6.1.1.12). Catalysed by aspartyl-tRNA synthetase: aspS (NAF01_19205).
L-Glutamate => L-Glutamyl-tRNA(Glu). tRNA(Glu) + L-Glutamate + ATP <=> L-Glutamyl-tRNA(Glu) + Diphosphate + AMP (R05578, EC 6.1.1.24). Catalysed by nondiscriminating glutamyl-tRNA synthetase: gltX.
L-Serine => L-Seryl-tRNA(Sec). ATP + L-Serine + tRNA(Sec) <=> AMP + Diphosphate + L-Seryl-tRNA(Sec) (R08218, EC 6.1.1.11). Catalysed by seryl-tRNA synthetase: serS.
L-Seryl-tRNA(Sec) => L-Selenocysteinyl-tRNA(Sec). L-Seryl-tRNA(Sec) + Selenophosphoric acid <=> L-Selenocysteinyl-tRNA(Sec) + Orthophosphate (R08219, EC 2.9.1.1). Catalysed by L-seryl-tRNA(Ser) seleniumtransferase: selA (NAF01_10900).

## Other genes on the map
NAF01_00055: tRNA-Ala [K14218]
NAF01_00170: tRNA-Ala [K14218]
NAF01_00535: tRNA-Ala [K14218]
NAF01_00990: tRNA-Ala [K14218]
NAF01_02560: tRNA-Ala [K14218]
NAF01_20740: tRNA-Ala [K14218]
NAF01_20810: tRNA-Ala [K14218]
NAF01_00525: tRNA-Arg [K14219]
NAF01_01460: tRNA-Arg [K14219]
NAF01_02550: tRNA-Arg [K14219]
NAF01_20750: tRNA-Arg [K14219]
NAF01_21920: tRNA-Arg [K14219]
NAF01_19640: tRNA-Arg [K14219]
NAF01_00945: tRNA-Asn [K14220]
NAF01_01420: tRNA-Asn [K14220]
NAF01_05900: tRNA-Asn [K14220]
NAF01_20695: tRNA-Asn [K14220]
NAF01_01510: tRNA-Asp [K14221]
NAF01_02580: tRNA-Asp [K14221]
NAF01_05925: tRNA-Asp [K14221]
NAF01_20715: tRNA-Asp [K14221]
NAF01_24770: tRNA-Asp [K14221]
NAF01_01435: tRNA-Asp [K14221]
NAF01_02610: tRNA-Cys [K14222]
NAF01_05965: tRNA-Cys [K14222]
NAF01_00975: tRNA-Gln [K14223]
NAF01_01440: tRNA-Gln [K14223]
NAF01_02605: tRNA-Gln [K14223]
NAF01_05955: tRNA-Gln [K14223]
NAF01_18480: tRNA-Gln [K14223]
NAF01_00375: tRNA-Glu [K14224]
NAF01_00955: tRNA-Glu [K14224]
NAF01_01430: tRNA-Glu [K14224]
NAF01_02525: tRNA-Glu [K14224]
NAF01_05910: tRNA-Glu [K14224]
NAF01_20685: tRNA-Glu [K14224]
NAF01_24775: tRNA-Glu [K14224]
NAF01_00515: tRNA-Gly [K14225]
NAF01_00985: tRNA-Gly [K14225]
NAF01_02545: tRNA-Gly [K14225]
NAF01_05960: tRNA-Gly [K14225]
NAF01_20760: tRNA-Gly [K14225]
NAF01_01470: tRNA-Gly [K14225]
NAF01_02615: tRNA-Gly [K14225]
NAF01_06030: tRNA-Gly [K14225]
NAF01_20705: tRNA-Gly [K14225]
NAF01_02600: tRNA-His [K14226]
NAF01_05950: tRNA-His [K14226]
NAF01_00050: tRNA-Ile [K14227]
NAF01_00165: tRNA-Ile [K14227]
NAF01_02620: tRNA-Ile [K14227]
NAF01_20700: tRNA-Ile [K14227]
NAF01_00520: tRNA-Leu [K14228]
NAF01_05970: tRNA-Leu [K14228]
NAF01_20755: tRNA-Leu [K14228]
NAF01_05975: tRNA-Leu [K14228]
NAF01_01455: tRNA-Leu [K14228]
NAF01_00510: tRNA-Leu [K14228]
NAF01_01450: tRNA-Leu [K14228]
NAF01_02540: tRNA-Leu [K14228]
NAF01_20765: tRNA-Leu [K14228]
NAF01_00505: tRNA-Lys [K14229]
NAF01_00980: tRNA-Lys [K14229]
NAF01_01445: tRNA-Lys [K14229]
NAF01_02535: tRNA-Lys [K14229]
NAF01_20770: tRNA-Lys [K14229]
NAF01_24780: tRNA-Lys [K14229]
NAF01_01505: tRNA-Met [K14230]
NAF01_02575: tRNA-Met [K14230]
NAF01_05920: tRNA-Met [K14230]
NAF01_20720: tRNA-Met [K14230]
NAF01_00380: tRNA-Met [K14230]
NAF01_02565: tRNA-Met [K14230]
NAF01_20730: tRNA-Ile [K14230]
NAF01_20735: tRNA-Met [K14230]
NAF01_02585: tRNA-Phe [K14231]
NAF01_05930: tRNA-Phe [K14231]
NAF01_20710: tRNA-Phe [K14231]
NAF01_24765: tRNA-Phe [K14231]
NAF01_00530: tRNA-Pro [K14232]
NAF01_01465: tRNA-Pro [K14232]
NAF01_02555: tRNA-Pro [K14232]
NAF01_20745: tRNA-Pro [K14232]
NAF01_00100: tRNA-Ser [K14233]
NAF01_02570: tRNA-Ser [K14233]
NAF01_20725: tRNA-Ser [K14233]
NAF01_01425: tRNA-Ser [K14233]
NAF01_20690: tRNA-Ser [K14233]
NAF01_05905: tRNA-Ser [K14233]
NAF01_00500: tRNA-Thr [K14234]
NAF01_00965: tRNA-Thr [K14234]
NAF01_05935: tRNA-Thr [K14234]
NAF01_20775: tRNA-Thr [K14234]
NAF01_00950: tRNA-Thr [K14234]
NAF01_02595: tRNA-Trp [K14235]
NAF01_05945: tRNA-Trp [K14235]
NAF01_00970: tRNA-Tyr [K14236]
NAF01_02590: tRNA-Tyr [K14236]
NAF01_05940: tRNA-Tyr [K14236]
NAF01_07465: tRNA-Val [K14237]
NAF01_00495: tRNA-Val [K14237]
NAF01_00960: tRNA-Val [K14237]
NAF01_02530: tRNA-Val [K14237]
NAF01_05915: tRNA-Val [K14237]
NAF01_20780: tRNA-Val [K14237]
NAF01_09815: tRNA-Sec [K14238]
